L-isoleucine biosynthesis in Pontibacter mangrovi

Class: Amino-acid biosynthesis. Proteins placed by automatic annotation (unreviewed entries).

Sub-pathway: 2-oxobutanoate from L-threonine
Step 1 of 1: threonine ammonia-lyase (EC 4.3.1.19). Genes: ilvA (FJM65_15185, A0A501W127)
  L-threonine = 2-oxobutanoate + NH4(+) [RHEA:22108]

Sub-pathway: L-isoleucine from 2-oxobutanoate
Step 1 of 4: acetolactate synthase (EC 2.2.1.6). Genes: ilvN (FJM65_15195, A0A501W3W6), ilvB (FJM65_15200, A0A501W6S4)
  2 pyruvate + H(+) = (2S)-2-acetolactate + CO2 [RHEA:25249]
Step 3 of 4: dihydroxy-acid dehydratase (EC 4.2.1.9). Genes: ilvD (FJM65_15205, A0A501W2K7)
  (2R,3R)-2,3-dihydroxy-3-methylpentanoate = (S)-3-methyl-2-oxopentanoate + H2O [RHEA:27694]
  (2R)-2,3-dihydroxy-3-methylbutanoate = 3-methyl-2-oxobutanoate + H2O [RHEA:24809]
Step 4 of 4: branched-chain-amino-acid transaminase (EC 2.6.1.42). Genes: ilvE (FJM65_15210, A0A501VZ23)
  L-leucine + 2-oxoglutarate = 4-methyl-2-oxopentanoate + L-glutamate [RHEA:18321]
  L-isoleucine + 2-oxoglutarate = (S)-3-methyl-2-oxopentanoate + L-glutamate [RHEA:24801]
  L-valine + 2-oxoglutarate = 3-methyl-2-oxobutanoate + L-glutamate [RHEA:24813]
Step 4 of 4: branched-chain-amino-acid transaminase (EC 2.6.1.42). Genes: FJM65_06255 (A0A501W4W2)
  L-isoleucine + 2-oxoglutarate = (S)-3-methyl-2-oxopentanoate + L-glutamate [RHEA:24801]
  L-leucine + 2-oxoglutarate = 4-methyl-2-oxopentanoate + L-glutamate [RHEA:18321]
  L-valine + 2-oxoglutarate = 3-methyl-2-oxobutanoate + L-glutamate [RHEA:24813]

Not placed at a step:
Other members. Genes: ilvC (FJM65_15190, A0A501VZY9)
